# Nucleotide excision repair - Streptomyces harbinensis
KEGG pathway shar03420
Organism: Streptomyces harbinensis (Prokaryotes > Bacteria > Actinomycetota > Streptomyces)
The steps and any description are KEGG's general ones. This genome's genes are matched to them by orthology.
Only part of this genome's gene assignments is listed here.
Class: Genetic Information Processing > Replication and repair

Nucleotide excision repair (NER) is a mechanism to recognize and repair bulky DNA damage caused by compounds, environmental carcinogens, and exposure to UV-light. In humans hereditary defects in the NER pathway are linked to at least three diseases: xeroderma pigmentosum (XP), Cockayne syndrome (CS), and trichothiodystrophy (TTD). The repair of damaged DNA involves at least 30 polypeptides within two different sub-pathways of NER known as transcription-coupled repair (TCR-NER) and global genome repair (GGR-NER). TCR refers to the expedited repair of lesions located in the actively transcribed strand of genes by RNA polymerase II (RNAP II). In GGR-NER the first step of damage recognition involves XPC-hHR23B complex together with XPE complex (in prokaryotes, uvrAB complex). The following steps of GGR-NER and TCR-NER are similar.

Genes:
* ligA (HUT13_21505): NAD-dependent DNA ligase LigA [K01972; EC 6.5.1.2]
* polA (HUT13_05265): DNA polymerase I [K02335; EC 2.7.7.7]
* pcrA (HUT13_17210): DNA helicase PcrA [K03657; EC 5.6.2.4]
* HUT13_18630: ATP-dependent helicase [K03657; EC 5.6.2.4]
* HUT13_18645: ATP-dependent DNA helicase UvrD2 [K03657; EC 5.6.2.4]
* uvrA (HUT13_05135): excinuclease ABC subunit A [K03701]
* uvrB (HUT13_05150): excinuclease ABC subunit B [K03702]
* uvrC (HUT13_05120): excinuclease ABC subunit C [K03703]
* mfd (HUT13_11900): transcription-repair coupling factor [K03723; EC 5.6.2.4]
* HUT13_16490: DEAD/DEAH box helicase [K10843; EC 5.6.2.4]
